Organism: Bacteroides intestinalis
Category: Metabolic
Propagated by homology from PW000814

Summary
This pathway shows the biosynthesis of methionine, which is an energy-costly process. Lysine biosynthesis produces L-Aspartate-semialdehyde, which later on is catalyzed to L-homoserine by bifunctional aspartokinase (also named homoserine dehydrogenase) 1 and 2. Homoserine is then activated by O-succinylation to form O-succinyl-L-homoserine via homoserine O-succinyltransferase (metA). Combining with L-cysteine, O-succinyl-L-homoserine form L-cystathionine and succinic acid by cystathionine gamma-synthase (metB). Cleavage of L-cystathionine by cystathionine beta-lyase (metC) or Protein MalY(as ) generates two small molecules: homocysteine and 2-aminoprop-2-enoate. Methionine synthase(MetH) or 5-methyltetrahydropteroyltriglutamate--homocysteine methyltransferase(MetE) will catalyzehomocysteine to form the final product: methionine. In E.coli, MetH can only function with existence of cobalamin (Vitamin B12), which can be available in the guy; without cobalamin, MetE will not be repressed so that it will catalyze the methionine. Methionine can be transported out of cell (into periplasmic space) by leucine efflux transporter.

Reactions among these elements
1. NADPH + L-Aspartate-semialdehyde + Hydrogen Ion => L-Homoserine + NADP; enzyme: Homoserine dehydrogenase
2. Homocysteine +  N5-methyl--tetrahydropteroyl tri-L-glutamate => L-Methionine + Tetrahydropteroyltri-L-glutamate; enzyme: methionine synthase

Compounds and other labels in the diagram
2-aminoprop-2-enoate; Acetylhomoserine; Homocysteine; L-Aspartate-semialdehyde; L-Cystathionine; L-Cysteine; L-Homoserine; L-Methionine;  N5-methyl--tetrahydropteroyl tri-L-glutamate; NADP; NADPH; O-succinyl-L-homoserine; Protein; S-Methylmethionine; Succinic acid; Succinyl-CoA; Tetrahydropteroyltri-L-glutamate

Pathway: Methionine Biosynthesis (PW402862)